Organism: Populus trichocarpa. PlantSEED functional roles with their genes and reactions; genes were assigned by protein similarity to curated Arabidopsis enzymes.

Hydroxymethylpyrimidine kinase (EC 2.7.1.49)
  genes: Potri.003G015700
  ATP + Toxopyrimidine <=> ADP + H+ + 4-Amino-5-phosphomethyl-2-methylpyrimidine
Hydroxyethylthiazole kinase (EC 2.7.1.50)
  genes: Potri.001G053900, Potri.003G174400
  ATP + 4-Methyl-5--2-hydroxyethyl-thiazole <=> ADP + H+ + 4-Methyl-5--2-phosphoethyl-thiazole
Thiamin-phosphate pyrophosphorylase (EC 2.5.1.3)
  genes: Potri.003G015700
  H+ + 4-Methyl-5--2-phosphoethyl-thiazole + 4-Amino-2-methyl-5-diphosphomethylpyrimidine <=> PPi + Thiamine phosphate
  ADP + 4-Amino-2-methyl-5-diphosphomethylpyrimidine => ATP + 4-Amino-5-phosphomethyl-2-methylpyrimidine
Thiamin pyrophosphokinase (EC 2.7.6.2)
  genes: Potri.002G205800, Potri.014G130900
  ATP + Thiamin <=> AMP + TPP
Hydroxymethylpyrimidine phosphate kinase ThiD (EC 2.7.4.7)
  genes: Potri.003G015700
  ADP + 4-Amino-2-methyl-5-diphosphomethylpyrimidine => ATP + 4-Amino-5-phosphomethyl-2-methylpyrimidine
Hydroxymethylpyrimidine phosphate synthase ThiC (EC 4.1.99.17)
  genes: Potri.001G249200, Potri.009G043200
  S-Adenosyl-L-methionine + AIR => Formate + L-Methionine + 2 H+ + CO + 4-Amino-5-phosphomethyl-2-methylpyrimidine + 5'-Deoxyadenosine
Thiazole biosynthetic enzyme Thi4
  genes: Potri.004G020500, Potri.011G025200, Potri.011G134900
  H2O + 2-carboxylate-4-methyl-5-beta-(ethyl adenosine 5-diphosphate) thiazole => CO2 + AMP + H+ + 4-Methyl-5--2-phosphoethyl-thiazole
  NAD + Glycine + L-Cysteine => 3 H2O + L-Alanine + Nicotinamide + 2-carboxylate-4-methyl-5-beta-(ethyl adenosine 5-diphosphate) thiazole

PlantSEED subsystem: Thiamin biosynthesis.
Class: Cofactors
MetaCyc pathways covered: 4-amino-2-methyl-5-diphosphomethylpyrimidine biosynthesis; thiamine diphosphate biosynthesis IV (eukaryotes); thiazole biosynthesis III (eukaryotes); hydroxymethylpyrimidine salvage